Organism: Trochodendron aralioides
Source: MapMan bin assignment (PLAZA 5.0)

Genes assigned to this bin (1):
- TAR625G1136

MapMan bin: Lipid metabolism > phytosterol biosynthesis > phytosterol homeostasis > regulatory protein (HISE1)
Identifier: 5.5.5.1
Parent bin: Lipid metabolism > phytosterol biosynthesis > phytosterol homeostasis
